Tricarboxylic acid cycle in Halostreptopolyspora alba

Class: Carbohydrate metabolism. Proteins placed by automatic annotation (unreviewed entries).

Sub-pathway: (S)-malate from fumarate
Step 1 of 1: fumarate hydratase (EC 4.2.1.2). Genes: fumC (EFW17_19005, A0A3N0E440)
  (S)-malate = fumarate + H2O [RHEA:12460]

Sub-pathway: isocitrate from oxaloacetate
Step 1 of 2: citrate synthase (unknown stereospecificity) (EC 2.3.3.16); citrate (Si)-synthase (EC 2.3.3.1). Genes: EFW17_07885 (A0A3N0EDI7)
  oxaloacetate + acetyl-CoA + H2O = citrate + CoA + H(+) [RHEA:16845]
Step 2 of 2: aconitate hydratase (EC 4.2.1.3). Genes: acnA (EFW17_10000, A0A3N0EAW8)
  citrate = D-threo-isocitrate [RHEA:10336]

Sub-pathway: succinyl-CoA from 2-oxoglutarate (dehydrogenase route)
Step 1 of 1: dihydrolipoyllysine-residue succinyltransferase (EC 2.3.1.61); oxoglutarate dehydrogenase (succinyl-transferring) (EC 1.2.4.2). Genes: EFW17_08305 (A0A3N0ECB0)
  N(6)-[(R)-dihydrolipoyl]-L-lysyl-[protein] + succinyl-CoA = N(6)-[(R)-S(8)-succinyldihydrolipoyl]-L-lysyl-[protein] + CoA [RHEA:15213]
  N(6)-[(R)-lipoyl]-L-lysyl-[protein] + 2-oxoglutarate + H(+) = N(6)-[(R)-S(8)-succinyldihydrolipoyl]-L-lysyl-[protein] + CO2 [RHEA:12188]

Sub-pathway: succinate from succinyl-CoA (ligase route)
Step 1 of 1: succinate--CoA ligase (ADP-forming) (EC 6.2.1.5); succinate--CoA ligase (GDP-forming) (EC 6.2.1.4). Genes: sucC (EFW17_23490, A0A3N0DRH6), sucC (EFW17_13625, A0A3N0E8U0)
  succinate + ATP + CoA = succinyl-CoA + ADP + phosphate [RHEA:17661]
  GTP + succinate + CoA = succinyl-CoA + GDP + phosphate [RHEA:22120]

Not placed at a step:
Other members. Genes: EFW17_13980 (A0A3N0E814), EFW17_09345 (A0A3N0EBU1)
